Phenylalanine, tyrosine and tryptophan biosynthesis - Cyclonatronum proteinivorum
KEGG pathway cprv00400
Organism: Cyclonatronum proteinivorum (Prokaryotes > Bacteria > Balneolota > Cyclonatronum)
Genes are placed on KEGG's reference pathway by orthology. The organism may not use every step.
Class: Metabolism > Amino acid metabolism

## Tryptophan biosynthesis, chorismate => tryptophan (module M00023, complete in this genome)
Step 1: Chorismate => Anthranilate. Chorismate + Ammonia <=> Anthranilate + Pyruvate + H2O (R00985, EC 4.1.3.27). Catalysed by anthranilate synthase component I: CYPRO_1789; anthranilate synthase component II: CYPRO_1791. Alternatively: Chorismate + L-Glutamine <=> Anthranilate + Pyruvate + L-Glutamate (R00986, EC 4.1.3.27). Catalysed by anthranilate synthase component I: CYPRO_1789; anthranilate synthase component II: CYPRO_1791.
Step 2: Anthranilate <=> N-(5-Phospho-D-ribosyl)anthranilate. N-(5-Phospho-D-ribosyl)anthranilate + Diphosphate <=> Anthranilate + 5-Phospho-alpha-D-ribose 1-diphosphate (R01073, EC 2.4.2.18). Catalysed by anthranilate phosphoribosyltransferase: CYPRO_1792.
Step 3: N-(5-Phospho-D-ribosyl)anthranilate <=> 1-(2-Carboxyphenylamino)-1-deoxy-D-ribulose 5-phosphate (R03509, EC 5.3.1.24). Catalysed by phosphoribosylanthranilate isomerase: CYPRO_1794.
Step 4: 1-(2-Carboxyphenylamino)-1-deoxy-D-ribulose 5-phosphate <=> Indoleglycerol phosphate. 1-(2-Carboxyphenylamino)-1-deoxy-D-ribulose 5-phosphate <=> Indoleglycerol phosphate + CO2 + H2O (R03508, EC 4.1.1.48). Catalysed by indole-3-glycerol phosphate synthase: CYPRO_1793.
Step 5: Indoleglycerol phosphate <=> L-Tryptophan. L-Serine + Indoleglycerol phosphate <=> L-Tryptophan + D-Glyceraldehyde 3-phosphate + H2O (R02722, EC 4.2.1.20). Catalysed by tryptophan synthase alpha chain: CYPRO_1867; tryptophan synthase beta chain: CYPRO_1868.

## Shikimate pathway, phosphoenolpyruvate + erythrose-4P => chorismate (module M00022, partly present)
Step 1: Phosphoenolpyruvate + D-Erythrose 4-phosphate => 2-Dehydro-3-deoxy-D-arabino-heptonate 7-phosphate. Phosphoenolpyruvate + D-Erythrose 4-phosphate + H2O <=> 2-Dehydro-3-deoxy-D-arabino-heptonate 7-phosphate + Orthophosphate (R01826, EC 2.5.1.54). Catalysed by 3-deoxy-7-phosphoheptulonate synthase: CYPRO_1563.
Step 2: 2-Dehydro-3-deoxy-D-arabino-heptonate 7-phosphate => 3-Dehydroquinate. 2-Dehydro-3-deoxy-D-arabino-heptonate 7-phosphate <=> 3-Dehydroquinate + Orthophosphate (R03083, EC 4.2.3.4). Catalysed by 3-dehydroquinate synthase: CYPRO_1708.
Step 3: 3-Dehydroquinate <=> 3-Dehydroshikimate. 3-Dehydroquinate <=> 3-Dehydroshikimate + H2O (R03084, EC 4.2.1.10). Catalysed by 3-dehydroquinate dehydratase II: CYPRO_0206.
Step 4: 3-Dehydroshikimate <=> Shikimate. Reaction R02413. No gene is listed for this step.
Step 5: Shikimate => Shikimate 3-phosphate. ATP + Shikimate <=> ADP + Shikimate 3-phosphate (R02412, EC 2.7.1.71). Catalysed by shikimate kinase: CYPRO_1707.
Step 6: Shikimate 3-phosphate <=> 5-O-(1-Carboxyvinyl)-3-phosphoshikimate. Phosphoenolpyruvate + Shikimate 3-phosphate <=> Orthophosphate + 5-O-(1-Carboxyvinyl)-3-phosphoshikimate (R03460, EC 2.5.1.19). Catalysed by 3-phosphoshikimate 1-carboxyvinyltransferase: CYPRO_1537.
Step 7: 5-O-(1-Carboxyvinyl)-3-phosphoshikimate => Chorismate. 5-O-(1-Carboxyvinyl)-3-phosphoshikimate <=> Chorismate + Orthophosphate (R01714, EC 4.2.3.5). Catalysed by chorismate synthase: CYPRO_0031.

## Phenylalanine biosynthesis, chorismate => phenylpyruvate => phenylalanine (module M00024, partly present)
Step 1: Chorismate <=> Prephenate (R01715, EC 5.4.99.5). Catalysed by chorismate mutase / prephenate dehydratase: CYPRO_0236; chorismate mutase / prephenate dehydrogenase: CYPRO_3274.
Step 2: Prephenate => Phenylpyruvate. Prephenate <=> Phenylpyruvate + H2O + CO2 (R01373, EC 4.2.1.51). Catalysed by chorismate mutase / prephenate dehydratase: CYPRO_0236.
Step 3: Phenylpyruvate <=> L-Phenylalanine. L-Phenylalanine + 2-Oxoglutarate <=> Phenylpyruvate + L-Glutamate (R00694, EC 2.6.1.1, 2.6.1.9). Catalysed by aspartate aminotransferase: CYPRO_0307; histidinol-phosphate aminotransferase: CYPRO_1066, CYPRO_2371.

## Tyrosine biosynthesis, chorismate => HPP => tyrosine (module M00025, partly present)
Step 1: Chorismate <=> Prephenate. Reaction R01715 (CYPRO_0236, CYPRO_3274), as in step 1 of module M00024.
Step 2: Prephenate <=> 3-(4-Hydroxyphenyl)pyruvate. Prephenate + NAD+ <=> 3-(4-Hydroxyphenyl)pyruvate + CO2 + NADH + H+ (R01728, EC 1.3.1.12). Catalysed by chorismate mutase / prephenate dehydrogenase: CYPRO_3274.
Step 3: 3-(4-Hydroxyphenyl)pyruvate <=> L-Tyrosine. L-Tyrosine + 2-Oxoglutarate <=> 3-(4-Hydroxyphenyl)pyruvate + L-Glutamate (R00734, EC 2.6.1.1, 2.6.1.9). Catalysed by aspartate aminotransferase: CYPRO_0307; histidinol-phosphate aminotransferase: CYPRO_1066, CYPRO_2371.

## Further reactions
- L-Arogenate => L-Phenylalanine. L-Arogenate <=> L-Phenylalanine + H2O + CO2 (R00691, EC 4.2.1.51). Catalysed by chorismate mutase / prephenate dehydratase: CYPRO_0236.
- Indoleglycerol phosphate <=> Indole. Indoleglycerol phosphate <=> Indole + D-Glyceraldehyde 3-phosphate (R02340, EC 4.2.1.20). Catalysed by tryptophan synthase alpha chain: CYPRO_1867; tryptophan synthase beta chain: CYPRO_1868.
- Indole => L-Tryptophan. L-Serine + Indole <=> L-Tryptophan + H2O (R00674, EC 4.2.1.20). Catalysed by tryptophan synthase alpha chain: CYPRO_1867; tryptophan synthase beta chain: CYPRO_1868.
- L-Phenylalanine => L-Tyrosine. Tetrahydrobiopterin + L-Phenylalanine + Oxygen <=> Dihydrobiopterin + L-Tyrosine + H2O (R01795, EC 1.14.16.1). Catalysed by phenylalanine-4-hydroxylase: CYPRO_1065.

## Modules complete in this genome
- Tryptophan biosynthesis, chorismate => tryptophan (M00023)
